158841.3 (emmamglass/ProbioticsAndWomensHealth): Valine, leucine and isoleucine degradation
Organism: Leminorella richardii
12 reactions and 6 genes.
The model file names no subsystems; reactions are grouped by the subsystem or pathway that their identifiers have in BiGG, VMH, KEGG or MetaCyc, so a group may be only a fragment of its pathway.
The model names genes by KEGG entries, such as dex:HWD60_13890. These are probably homologs, not this organism's own genes.

1. (S)-3-Hydroxyisobutyryl-CoA hydro-lyase, EC 4.2.1.17
   Methacrylyl-CoA + H2O <=> (S)-3-Hydroxyisobutyryl-CoA  (cytosol)
   Genes: dex:HWD60_13890

2. Enoyl-Coa Hydratase, 3-Hydroxyisovaleryl-Coa Forming, EC 4.2.1.17
   Dimethylacryloyl-CoA + H2O <=> 3-Hydroxyisovaleryl-CoA  (cytosol)
   Genes: dex:HWD60_13890

3. Unsaturated Acyl-Coa Hydratase, EC 4.2.1.17
   2-methyl-3-hydroxy-butyryl-CoA <=> Tiglyl-CoA + H2O  (cytosol)
   Genes: dex:HWD60_13890

4. (R)-Methylmalonyl-Coa Coa-Carbonylmutase, EC 5.4.99.2
   L-methylmalonyl-CoA <=> Succinyl-CoA  (cytosol)
   Genes: lis:LIL_20263

5. 3-Hydroxy-2-methylpropanoate:NAD+ oxidoreductase, EC 1.1.1.31, 1.1.1.35
   (2R)-3-hydroxy-2-methylpropanoate + NAD <=> (2S)-2-methyl-3-oxopropanoate + NADH + H+  (cytosol)
   Genes: krs:EQG70_00755

6. Valine Transaminase, EC 2.6.1.42, 2.6.1.6
   2-Oxoglutarate + L-Valine <=> L-Glutamate + 3-Methyl-2-oxobutanoate  (cytosol)
   Genes: lri:NCTC12151_03607

7. Isoleucine Transaminase, EC 2.6.1.42
   L-Isoleucine + 2-Oxoglutarate <=> L-Glutamate + 3MOP  (cytosol)
   Genes: lri:NCTC12151_03607

8. BRANCHED-CHAINAMINOTRANSFERLEU-RXN, EC 2.6.1.42, 2.6.1.6, 2.6.1.67
   L-Leucine + 2-Oxoglutarate <=> L-Glutamate + 4MOP  (cytosol)
   Genes: lri:NCTC12151_03607

9. 3-methyl-2-oxobutanoate dehydrogenase, 4-Methyl-2-oxopentanoate transforming, EC 1.2.4.4
   4MOP + TPP + H+ <=> 3-Methyl-1-hydroxybutyl-TPP + CO2  (cytosol)
   Genes: sta:STHERM_c19760 or nba:CUN60_05185

10. 3-methyl-2-oxobutanoate dehydrogenase, 3-Methyl-2-oxopentanoate transforming, EC 1.2.4.4
   3MOP + TPP + H+ <=> 2-Methyl-1-hydroxybutyl-TPP + CO2  (cytosol)
   Genes: sta:STHERM_c19760 or nba:CUN60_05185

11. 3-methyl-2-oxobutanoate dehydrogenase, EC 1.2.4.4
   TPP + H+ + 3-Methyl-2-oxobutanoate <=> CO2 + 2-Methyl-1-hydroxypropyl-TPP  (cytosol)
   Genes: sta:STHERM_c19760 or nba:CUN60_05185

12. 3-methyl-2-oxobutanoate dehydrogenase, 2-Methyl-1-hydroxypropyl-ThPP transforming, EC 1.2.4.4
   2-Methyl-1-hydroxypropyl-TPP + Lipoamide <=> TPP + S-(2-Methylpropionyl)-dihydrolipoamide  (cytosol)
   Genes: sta:STHERM_c19760 or nba:CUN60_05185